# Spliceosome - Anopheles moucheti
KEGG pathway amou03040
Organism: Anopheles moucheti (Eukaryotes > Animals > Insects > Diptera)
The steps and any description are KEGG's general ones. This genome's genes are matched to them by orthology.
Only part of this genome's gene assignments is listed here.
Class: Genetic Information Processing > Transcription

After transcription, eukaryotic mRNA precursors contain protein-coding exons and noncoding introns. In the following splicing, introns are excised and exons are joined by a macromolecular complex, the spliceosome. The standard spliceosome is made up of five small nuclear ribonucleoproteins (snRNPs), U1, U2, U4, U5, and U6 snRNPs, and several spliceosome-associated proteins (SAPs). Spliceosomes are not a simple stable complex, but a dynamic family of particles that assemble on the mRNA precursor and help fold it into a conformation that allows transesterification to proceed. Various spliceosome forms (e.g. A-, B- and C-complexes) have been identified.

## Genes
  128299219: heat shock 70 kDa protein cognate 4-like [K03283]
  128299302: heat shock protein 70 A1 isoform X1 [K03283]
  128299328: heat shock protein 70 A1-like isoform X1 [K03283]
  128299345: heat shock protein 70 A1-like isoform X1 [K03283]
  128299370: heat shock protein 70 A1-like isoform X1 [K03283]
  128305029: heat shock 70 kDa protein cognate 4-like [K03283]
  Bx42 (128310662): puff-specific protein Bx42 [K06063]
  cyp33 (128305383): peptidyl-prolyl cis-trans isomerase E [K09564; EC 5.2.1.8]
  128300771: peptidyl-prolyl cis-trans isomerase H isoform X1 [K09567; EC 5.2.1.8]
  Prp19 (128302150): pre-mRNA-processing factor 19 [K10599; EC 2.3.2.27]
  SmB (128303220): small nuclear ribonucleoprotein-associated protein B [K11086]
  SmD1 (128303408): probable small nuclear ribonucleoprotein Sm D1 [K11087]
  SmD3 (128309945): small nuclear ribonucleoprotein Sm D3 [K11088]
  U2A (128302109): probable U2 small nuclear ribonucleoprotein A' isoform X1 [K11092]
  snRNP-U1-70K (128301657): U1 small nuclear ribonucleoprotein 70 kDa [K11093]
  snf (128310840): U1 small nuclear ribonucleoprotein A [K11094]
  snRNP-U1-C (128297818): U1 small nuclear ribonucleoprotein C [K11095]
  SmD2 (128309963): probable small nuclear ribonucleoprotein Sm D2 [K11096]
  SmE (128310889): probable small nuclear ribonucleoprotein E [K11097]
  SmF (128305551): small nuclear ribonucleoprotein F [K11098]
  SNRPG (128309267): probable small nuclear ribonucleoprotein G [K11099]
  128302474: U4/U6.U5 tri-snRNP-associated protein 1 [K11984]
  128303699: U6 snRNA-associated Sm-like protein LSm2 [K12621]
  LSm3 (128299873): U6 snRNA-associated Sm-like protein LSm3 [K12622]
  128303976: U6 snRNA-associated Sm-like protein LSm4 [K12623]
  128300195: U6 snRNA-associated Sm-like protein LSm5 [K12624]
  128304592: U6 snRNA-associated Sm-like protein LSm6 [K12625]
  LSm7 (128301951): U6 snRNA-associated Sm-like protein LSm7 [K12626]
  128297689: U6 snRNA-associated Sm-like protein LSm8 [K12627]
  U4-U6-60K (128305060): U4/U6 small nuclear ribonucleoprotein Prp4 [K12662]
  Cypl (128310711): peptidyl-prolyl cis-trans isomerase-like 1 [K12733; EC 5.2.1.8]
  128299585: heterogeneous nuclear ribonucleoprotein 87F-like [K12741]
  Prp5 (128309277): probable ATP-dependent RNA helicase DDX46 [K12811; EC 5.6.2.7]
  128305647: ATP-dependent RNA helicase WM6-like [K12812; EC 5.6.2.7]
  128305979: ATP-dependent RNA helicase WM6 [K12812; EC 5.6.2.7]
  l(2)37Cb (128305724): pre-mRNA-splicing factor ATP-dependent RNA helicase DHX16 [K12813; EC 5.6.2.6]
  l(1)G0007 (128302546): pre-mRNA-splicing factor ATP-dependent RNA helicase PRP16 [K12815; EC 5.6.2.6]
  128303372: pre-mRNA-processing factor 17 [K12816]
  Prp18 (128298004): pre-mRNA-splicing factor 18 [K12817]
  pea (128302302): ATP-dependent RNA helicase DHX8 isoform X1 [K12818; EC 5.6.2.6]
  Slu7 (128303653): pre-mRNA-splicing factor Slu7 [K12819]
  Dhx15 (128309778): putative pre-mRNA-splicing factor ATP-dependent RNA helicase PRP1 [K12820; EC 5.6.2.6]
  Prp40 (128300313): pre-mRNA-processing factor 40 homolog A [K12821]
  128298971: RNA-binding protein 25 [K12822]
  128297142: uncharacterized protein LOC128297142 isoform X1 [K12823; EC 5.6.2.7]
  128301525: uncharacterized protein LOC128301525 isoform X1 [K12823; EC 5.6.2.7]
  128305554: uncharacterized protein LOC128305554 [K12823; EC 5.6.2.7]
  128306746: uncharacterized protein LOC128306746 [K12823; EC 5.6.2.7]
  128305785: transcription elongation regulator 1 [K12824]
  Sf3a1 (128301580): splicing factor 3A subunit 1 [K12825]
  Sf3a2 (128297315): splicing factor 3A subunit 2 [K12826]
  noi (128299837): splicing factor 3A subunit 3 [K12827]
  128306405: splicing factor 3B subunit 1-like [K12828]
  128307389: splicing factor 3B subunit 1-like [K12828]
  Sf3b2 (128301615): splicing factor 3B subunit 2 [K12829]
  Sf3b3 (128301871): splicing factor 3B subunit 3 isoform X1 [K12830]
  Spx (128301123): splicing factor 3B subunit 4 [K12831]
  Sf3b5 (128297081): splicing factor 3B subunit 5 [K12832]
  Sf3b6 (128309542): splicing factor 3B subunit 6 [K12833]
  Phf5a (128303532): PHD finger-like domain-containing protein 5A [K12834]
  128308284: ATP-dependent RNA helicase DDX42 isoform X1 [K12835; EC 5.6.2.7]
  U2af38 (128309570): splicing factor U2af 38 kDa subunit [K12836]
  U2af50 (128296824): splicing factor U2AF 50 kDa subunit [K12837]
  hfp (128299237): poly(U)-binding-splicing factor half pint isoform X1 [K12838]
  Spf30 (128303447): survival of motor neuron-related-splicing factor 30 [K12839]
  Spf45 (128305988): splicing factor 45 [K12840]
  scaf6 (128300246): calcium homeostasis endoplasmic reticulum protein [K12841]
  128301710: U2 snRNP-associated SURP motif-containing protein isoform X1 [K12842]
  Prp3 (128309770): U4/U6 small nuclear ribonucleoprotein Prp3 isoform X1 [K12843]
  Prp31 (128299674): U4/U6 small nuclear ribonucleoprotein Prp31 [K12844]
  hoip (128305288): NHP2-like protein 1 homolog [K12845]
  ytr (128302240): U4/U6.U5 small nuclear ribonucleoprotein 27 kDa protein [K12846]
  Usp39 (128303442): U4/U6.U5 tri-snRNP-associated protein 2 [K12847]
  128300732: zinc finger matrin-type protein 2 isoform X1 [K12848]
  Prp38 (128308876): pre-mRNA-splicing factor 38 [K12849]
  128302218: pre-mRNA-splicing factor 38B [K12850]
  128310269: 116 kDa U5 small nuclear ribonucleoprotein component [K12852]
  l(3)72Ab (128309523): U5 small nuclear ribonucleoprotein 200 kDa helicase [K12854; EC 5.6.2.6]
  Prp6 (128302261): pre-mRNA-processing factor 6 [K12855]
  Prp8 (128300998): pre-mRNA-processing-splicing factor 8 [K12856]
  128301568: U5 small nuclear ribonucleoprotein 40 kDa protein [K12857]
  128301372: probable ATP-dependent RNA helicase DDX23 [K12858; EC 5.6.2.7]
  Dim1 (128303649): thioredoxin-like protein 4A [K12859]
  Cdc5 (128309562): cell division cycle 5-like protein [K12860]
  BCAS2 (128297766): pre-mRNA-splicing factor SPF27 [K12861]
  Tango4 (128303922): pleiotropic regulator 1 isoform X1 [K12862]
  c12.1 (128309343): protein CWC15 homolog [K12863]
  128297330: beta-catenin-like protein 1 isoform X1 [K12864]
  128303839: WW domain-binding protein 11 [K12866]
  fand (128310185): pre-mRNA-splicing factor syf1 homolog [K12867]
  128297827: pre-mRNA-splicing factor Syf2 [K12868]
  128310335: pre-mRNA-splicing factor ISY1 homolog [K12870]
  128296781: coiled-coil domain-containing protein 12 [K12871]
  128297714: pre-mRNA-splicing factor RBM22 [K12872]
  l(1)10Bb (128297758): protein BUD31 homolog [K12873]
  128298520: RNA helicase aquarius [K12874]
  Acn (128305087): apoptotic chromatin condensation inducer in the nucleus [K12875]
  tsu (128303666): RNA-binding protein 8A [K12876]
  mago (128309504): protein mago nashi [K12877]
  Hpr1 (128297328): THO complex subunit 1 [K12878]
  tho2 (128304839): THO complex subunit 2 [K12879]
  tex (128299627): THO complex subunit 3 [K12880]
  Ref1 (128305064): THO complex subunit 4-A [K12881]
  Cbp80 (128309502): nuclear cap-binding protein subunit 1 [K12882]
  Cbp20 (128309810): nuclear cap-binding protein subunit 2 [K12883]
  HnRNP-K (128300170): heterogeneous nuclear ribonucleoprotein K [K12886]
  SF2 (128297290): serine/arginine-rich splicing factor 1A [K12890]
  SC35 (128306020): serine/arginine-rich splicing factor 2 [K12891]
  B52 (128299333): serine-arginine protein 55 [K12893]
  x16 (128301033): serine/arginine-rich splicing factor 7 isoform X1 [K12896]
  128303426: transformer-2 protein homolog beta-like [K12897]
  128305827: transformer-2 protein homolog alpha-like isoform X1 [K12897]
  128305393: eukaryotic initiation factor 4A-III [K13025; EC 5.6.2.7]
  128302776: splicing factor 1-like [K13095]
  SF1 (128306759): splicing factor 1 [K13095]
  caz (128299490): RNA-binding protein cabeza isoform X1 [K13098]
  128299167: G-patch domain and KOW motifs-containing protein [K13101]
  128299853: BUD13 homolog [K13106]
  128307223: RNA-binding motif protein, X-linked 2 [K13107]
  128306889: uncharacterized protein LOC128306889 [K13108]
  thoc5 (128301990): THO complex subunit 5 homolog [K13174]
  thoc6 (128302248): THO complex subunit 6 [K13175]
  thoc7 (128307606): THO complex subunit 7 homolog [K13176]
  Cwc25 (128302334): pre-mRNA-splicing factor CWC25 [K28450]
  128297597: splicing factor YJU2 [K28527]
